Organism: Lotus japonicus
Source: MapMan bin assignment (PLAZA 5.0)

Genes assigned to this bin (1):
- Lj5g0011651

MapMan bin: Protein modification > acetylation > NatB N-terminal acetylase complex > catalytic component NAA20
Identifier: 18.2.2.1
Parent bin: Protein modification > acetylation > NatB N-terminal acetylase complex
